# Amino sugar and nucleotide sugar metabolism - Borreliella carolinensis
KEGG pathway bcaz00520
Organism: Borreliella carolinensis (Prokaryotes > Bacteria > Spirochaetota > Borreliella)
The steps and any description are KEGG's general ones. This genome's genes are matched to them by orthology.
Class: Metabolism > Glycan biosynthesis and metabolism

GDP-Man biosynthesis, Fru-6P => GDP-Man (module M01000, partly present)
(1) D-Fructose 6-phosphate <=> D-Mannose 6-phosphate. D-Mannose 6-phosphate <=> D-Fructose 6-phosphate (R00772, EC 5.3.1.8). Catalysed by mannose-6-phosphate isomerase: manA (QIA18_02315).
(2) D-Mannose 6-phosphate <=> D-Mannose 1-phosphate (R01818, EC 5.4.2.8). Catalysed by phosphomannomutase: QIA18_04510.
(3) D-Mannose 1-phosphate <=> GDP-mannose. Reaction R00885. No gene is listed for this step.

Further reactions
- UDP-N-acetyl-alpha-D-glucosamine => UDP-N-acetyl-3-(1-carboxyvinyl)-D-glucosamine. Phosphoenolpyruvate + UDP-N-acetyl-alpha-D-glucosamine <=> UDP-N-acetyl-3-(1-carboxyvinyl)-D-glucosamine + Orthophosphate (R00660, EC 2.5.1.7). Catalysed by UDP-N-acetylglucosamine 1-carboxyvinyltransferase: murA (QIA18_02670).
- UDP-N-acetyl-3-(1-carboxyvinyl)-D-glucosamine => UDP-N-acetylmuramate. UDP-N-acetylmuramate + NAD+ <=> UDP-N-acetyl-3-(1-carboxyvinyl)-D-glucosamine + NADH + H+ (R03191, EC 1.3.1.98). Catalysed by UDP-N-acetylmuramate dehydrogenase: murB (QIA18_03280).
- UDP-N-acetyl-3-(1-carboxyvinyl)-D-glucosamine => UDP-N-acetylmuramate. UDP-N-acetylmuramate + NADP+ <=> UDP-N-acetyl-3-(1-carboxyvinyl)-D-glucosamine + NADPH + H+ (R03192, EC 1.3.1.98). Catalysed by UDP-N-acetylmuramate dehydrogenase: murB.
- D-Glucose 1-phosphate <=> UDP-glucose. UTP + D-Glucose 1-phosphate <=> Diphosphate + UDP-glucose (R00289, EC 2.7.7.9). Catalysed by UTP--glucose-1-phosphate uridylyltransferase: QIA18_00330, QIA18_01335.
- UDP-glucuronate <=> UDP-D-galacturonate (R01385, EC 5.1.3.6). Catalysed by UDP-glucuronate 4-epimerase: QIA18_02510.
- D-Glucosamine 6-phosphate => D-Fructose 6-phosphate. D-Glucosamine 6-phosphate + H2O <=> D-Fructose 6-phosphate + Ammonia (R00765, EC 3.5.99.6). Catalysed by glucosamine-6-phosphate deaminase: nagB (QIA18_01050).
- N-Acetyl-D-mannosamine 6-phosphate <=> N-Acetyl-D-glucosamine 6-phosphate. N-Acetyl-D-glucosamine 6-phosphate <=> N-Acetyl-D-mannosamine 6-phosphate (R02087, EC 5.1.3.9). Catalysed by N-acylglucosamine-6-phosphate 2-epimerase: QIA18_03545.
- N-Acetyl-D-glucosamine 6-phosphate => D-Glucosamine 6-phosphate. N-Acetyl-D-glucosamine 6-phosphate + H2O <=> D-Glucosamine 6-phosphate + Acetate (R02059, EC 3.5.1.25). Catalysed by N-acetylglucosamine-6-phosphate deacetylase: nagA (QIA18_01045).
- N-Acetyl-D-glucosamine => N-Acetyl-D-glucosamine 6-phosphate. Protein N(pi)-phospho-L-histidine + N-Acetyl-D-glucosamine <=> Protein histidine + N-Acetyl-D-glucosamine 6-phosphate (R05199, EC 2.7.1.193). Catalysed by sugar PTS system EIIA component: crr (QIA18_03080).
- Chitobiose => N-Acetyl-D-glucosamine. Chitobiose + H2O <=> 2 N-Acetyl-D-glucosamine (R00022, EC 3.2.1.52). Catalysed by beta-N-acetylhexosaminidase: QIA18_00325, QIA18_03410.
- N-Acetylmuramate => N-Acetylmuramic acid 6-phosphate. N-Acetylmuramate + Protein N(pi)-phospho-L-histidine <=> N-Acetylmuramic acid 6-phosphate + Protein histidine (R08559, EC 2.7.1.192). Catalysed by sugar PTS system EIIA component: crr.
- alpha-D-Glucose 6-phosphate <=> beta-D-Fructose 6-phosphate (R02740, EC 5.3.1.9). Catalysed by glucose-6-phosphate isomerase: QIA18_03980.
- alpha-D-Glucose 6-phosphate <=> D-Fructose 6-phosphate (R13199, EC 5.3.1.9). Catalysed by glucose-6-phosphate isomerase: QIA18_03980.
- D-Glucose => alpha-D-Glucose 6-phosphate. Protein N(pi)-phospho-L-histidine + D-Glucose <=> Protein histidine + alpha-D-Glucose 6-phosphate (R02738, EC 2.7.1.199). Catalysed by sugar PTS system EIIA component: crr; maltose/glucose PTS system EIICB component: QIA18_00885, QIA18_03550, QIA18_04770.
